(R,R)-butane-2,3-diol biosynthesis in Dyadobacter jiangsuensis

Class: Polyol metabolism. Proteins placed by automatic annotation (unreviewed entries).

Sub-pathway: (R,R)-butane-2,3-diol from pyruvate
Step 2 of 3: acetolactate decarboxylase (EC 4.1.1.5). Genes: CLV60_10714 (A0A2P8G1A0)
  (2S)-2-acetolactate + H(+) = (R)-acetoin + CO2 [RHEA:21580]
